One subsystem of EMBL GEMs Alloscardovia criceti DSM 17774, a genome-scale metabolic model of Alloscardovia criceti DSM 17774: 35 reactions and 1 gene.
The model file names no subsystems; reactions are grouped by the subsystem or pathway that their identifiers have in BiGG, VMH, KEGG or MetaCyc, so a group may be only a fragment of its pathway.

reaction | equation | compartment | EC | gene rule | PMID
LalaDgluMdap (tripeptide) transport via diffusion (extracellular to periplasm) | L-alanine-D-glutamate-meso-2,6-diaminoheptanedioate [extracellular space] <-> L-alanine-D-glutamate-meso-2,6-diaminoheptanedioate [periplasm] | several | - | - | -
LalaDgluMdapDala (pentapeptide) transport via diffusion (extracellular to periplasm) | L-alanine-D-glutamate-meso-2,6-diaminoheptanedioate-D-alanine [extracellular space] <-> L-alanine-D-glutamate-meso-2,6-diaminoheptanedioate-D-alanine [periplasm] | several | - | - | -
L-alanine transport via diffusion (extracellular to periplasm) | L-Alanine [extracellular space] <-> L-Alanine [periplasm] | several | - | - | -
GlcNAc-anhMurNAc transport via diffusion (extracellular to periplasm) | N-Acetyl-D-glucosamine(anhydrous)N-Acetylmuramic acid [extracellular space] <-> N-Acetyl-D-glucosamine(anhydrous)N-Acetylmuramic acid [periplasm] | several | - | - | -
L-arabinose transport via diffusion (extracellular to periplasm) | L-Arabinose [extracellular space] <-> L-Arabinose [periplasm] | several | - | - | -
L-aspartate transport via diffusion (extracellular to periplasm) | L-Aspartate [extracellular space] <-> L-Aspartate [periplasm] | several | - | - | -
Beta-alanine transport via diffusion (extracellular to periplasm) | Beta-Alanine [extracellular space] <-> Beta-Alanine [periplasm] | several | - | - | -
Calcium (Ca+2) transport via diffusion (extracellular to periplasm) | Calcium [extracellular space] <-> Calcium [periplasm] | several | 3.6.3.8 | - | -
Cadmium (Cd+2) transport via diffusion (extracellular to periplasm) | Cadmium [extracellular space] <-> Cadmium [periplasm] | several | - | - | -
Chloride (Cl-1) transport via diffusion (extracellular to periplasm) | Chloride [extracellular space] <-> Chloride [periplasm] | several | - | - | -
L-carnitine transport via diffusion (extracellular to periplasm) | L-Carnitine [extracellular space] <-> L-Carnitine [periplasm] | several | - | - | -
Decanoate transport via diffusion (extracellular to periplasm) | Decanoate (n-C10:0) [extracellular space] <-> Decanoate (n-C10:0) [periplasm] | several | - | - | -
D-serine transport via diffusion (extracellular to periplasm) | D-Serine [extracellular space] <-> D-Serine [periplasm] | several | - | - | -
Iron (II) transport via diffusion (extracellular to periplasm) | Fe2+ [extracellular space] <-> Fe2+ [periplasm] | several | - | - | -
Iron (III) transport via diffusion (extracellular to periplasm) | Fe3+ [extracellular space] <-> Fe3+ [periplasm] | several | - | - | -
D-galactose transport via diffusion (extracellular to periplasm) | D-Galactose [extracellular space] <-> D-Galactose [periplasm] | several | - | - | -
L-glutamine transport via diffusion (extracellular to periplasm) | L-Glutamine [extracellular space] <-> L-Glutamine [periplasm] | several | - | - | -
Glycine transport via diffusion (extracellular to periplasm) | Glycine [extracellular space] <-> Glycine [periplasm] | several | - | - | -
H2O transport via diffusion (extracellular to periplasm) | H2O [extracellular space] <-> H2O [periplasm] | several | - | none (spontaneous) | -
H2s transport via diffusion (extracellular to periplasm) | Hydrogen sulfide [extracellular space] <-> Hydrogen sulfide [periplasm] | several | - | - | -
L-lysine transport via diffusion (extracellular to periplasm) | L-Lysine [extracellular space] <-> L-Lysine [periplasm] | several | - | - | -
Melibiose transport via diffusion (extracellular to periplasm) | Melibiose [extracellular space] <-> Melibiose [periplasm] | several | - | - | -
Magnesium (Mg+2) transport via diffusion (extracellular to periplasm) | Magnesium [extracellular space] <-> Magnesium [periplasm] | several | - | - | -
S-methyl-L-methionine transport via diffusion (extracellular to periplasm) | S-Methyl-L-methionine [extracellular space] <-> S-Methyl-L-methionine [periplasm] | several | - | - | -
Ammonia transport via diffusion (extracellular to periplasm) | Ammonium [extracellular space] <-> Ammonium [periplasm] | several | - | none (spontaneous) | -
L-phenylalanine transport via diffusion (extracellular to periplasm) | L-Phenylalanine [extracellular space] <-> L-Phenylalanine [periplasm] | several | - | - | -
Raffinose transport transport via diffusion extracellular to periplasm | Raffinose [extracellular space] <-> Raffinose [periplasm] | several | - | - | -
Shikimate transport via diffusion (extracellular to periplasm) | Shikimate [extracellular space] <-> Shikimate [periplasm] | several | - | - | -
Sucrose transport transport via diffusion (extracellular to periplasm) | Sucrose [extracellular space] <-> Sucrose [periplasm] | several | - | - | -
Sucrose transport via permease | Sucrose [periplasm] -> Sucrose [cytosol] | several | - | WP_018143841.1 | -
Tetrathionate transport via diffusion extracellular to periplasm | Tetrathionate [extracellular space] <-> Tetrathionate [periplasm] | several | - | - | -
L-threonine transport via diffusion (extracellular to periplasm) | L-Threonine [extracellular space] <-> L-Threonine [periplasm] | several | - | - | -
L-tryptophan transport via diffusion (extracellular to periplasm) | L-Tryptophan [extracellular space] <-> L-Tryptophan [periplasm] | several | - | - | -
Uracil transport via diffusion (extracellular to periplasm) | Uracil [extracellular space] <-> Uracil [periplasm] | several | - | - | -
D-xylose transport via diffusion (extracellular to periplasm) | D-Xylose [extracellular space] <-> D-Xylose [periplasm] | several | - | - | -

Subsystem: Transport, Outer Membrane Porin